Toluene degradation - Halioxenophilus aromaticivorans
KEGG pathway haro00623
Organism: Halioxenophilus aromaticivorans (Prokaryotes > Bacteria > other Gammaproteobacteria > Halioxenophilus)
Projected from a reference pathway through KEGG orthologs, so not all of it need apply to this organism.
Only part of this genome's gene assignments is listed here.
Class: Metabolism > Xenobiotics biodegradation and metabolism

[Reactions]
- Toluene => Benzyl alcohol. Benzyl alcohol + 2 Oxidized ferredoxin + H2O <=> Toluene + Oxygen + 2 Reduced ferredoxin + 2 H+ (R02550, EC 1.14.15.26). Catalysed by toluene methyl-monooxygenase: R50071_03800.
- Benzyl alcohol => Benzaldehyde. Benzyl alcohol + NAD+ <=> Benzaldehyde + NADH + H+ (R01763, EC 1.1.1.90). Catalysed by aryl-alcohol dehydrogenase: R50071_03810.
- 3-Chloro-2-methyldienelactone => 3-Chloro-2-methylmaleylacetate. 3-Chloro-2-methyldienelactone + H2O <=> 3-Chloro-2-methylmaleylacetate (R09220, EC 3.1.1.45). Catalysed by carboxymethylenebutenolidase: R50071_31340.
- 2-Chloro-5-methyl-cis-dienelactone => 2-Chloro-5-methylmaleylacetate. 2-Chloro-5-methyl-cis-dienelactone + H2O <=> 2-Chloro-5-methylmaleylacetate (R09222, EC 3.1.1.45). Catalysed by carboxymethylenebutenolidase: R50071_31340.
